IMP biosynthesis via de novo pathway in Ruminococcus bovis

Class: Purine metabolism. Proteins placed by automatic annotation (unreviewed entries).

Sub-pathway: N(1)-(5-phospho-D-ribosyl)glycinamide from 5-phospho-alpha-D-ribose 1-diphosphate
Step 1 of 2: amidophosphoribosyltransferase (EC 2.4.2.14). Genes: purF (E5Z56_10060, A0A4P8XXW1), purF (E5Z56_09625, A0A4P8XZD0)
  5-phospho-beta-D-ribosylamine + L-glutamate + diphosphate = 5-phospho-alpha-D-ribose 1-diphosphate + L-glutamine + H2O [RHEA:14905]
Step 2 of 2: phosphoribosylamine--glycine ligase (EC 6.3.4.13). Genes: purD (E5Z56_10085, A0A4P8XY39)
  5-phospho-beta-D-ribosylamine + glycine + ATP = N(1)-(5-phospho-beta-D-ribosyl)glycinamide + ADP + phosphate + H(+) [RHEA:17453]

Sub-pathway: N(2)-formyl-N(1)-(5-phospho-D-ribosyl)glycinamide from N(1)-(5-phospho-D-ribosyl)glycinamide (10-formyl THF route)
Step 1 of 1: phosphoribosylglycinamide formyltransferase 1 (EC 2.1.2.2). Genes: purN (E5Z56_10070, A0A4P8XZK3)
  N(1)-(5-phospho-beta-D-ribosyl)glycinamide + (6R)-10-formyltetrahydrofolate = N(2)-formyl-N(1)-(5-phospho-beta-D-ribosyl)glycinamide + (6S)-5,6,7,8-tetrahydrofolate + H(+) [RHEA:15053]

Sub-pathway: 5-amino-1-(5-phospho-D-ribosyl)imidazole from N(2)-formyl-N(1)-(5-phospho-D-ribosyl)glycinamide
Step 2 of 2: phosphoribosylformylglycinamidine cyclo-ligase (EC 6.3.3.1). Genes: purM (E5Z56_10065, A0A4P8Y2Y1)
  2-formamido-N(1)-(5-O-phospho-beta-D-ribosyl)acetamidine + ATP = 5-amino-1-(5-phospho-beta-D-ribosyl)imidazole + ADP + phosphate + H(+) [RHEA:23032]

Sub-pathway: 5-amino-1-(5-phospho-D-ribosyl)imidazole-4-carboxylate from 5-amino-1-(5-phospho-D-ribosyl)imidazole (N5-CAIR route)
Step 2 of 2: 5-(carboxyamino)imidazole ribonucleotide mutase (EC 5.4.99.18). Genes: purE (E5Z56_10055, A0A4P8XXA6)
  5-carboxyamino-1-(5-phospho-D-ribosyl)imidazole + H(+) = 5-amino-1-(5-phospho-D-ribosyl)imidazole-4-carboxylate [RHEA:13193]

Sub-pathway: 5-amino-1-(5-phospho-D-ribosyl)imidazole-4-carboxamide from 5-amino-1-(5-phospho-D-ribosyl)imidazole-4-carboxylate
Step 1 of 2: phosphoribosylaminoimidazolesuccinocarboxamide synthase (EC 6.3.2.6). Genes: purC (E5Z56_09620, A0A4P8Y2Q7)
  5-amino-1-(5-phospho-D-ribosyl)imidazole-4-carboxylate + L-aspartate + ATP = (2S)-2-[5-amino-1-(5-phospho-beta-D-ribosyl)imidazole-4-carboxamido]succinate + ADP + phosphate + 2 H(+) [RHEA:22628]
Step 2 of 2: adenylosuccinate lyase (EC 4.3.2.2). Genes: E5Z56_09630 (A0A4P8XZP0)
  N(6)-(1,2-dicarboxyethyl)-AMP = fumarate + AMP [RHEA:16853]
  (2S)-2-[5-amino-1-(5-phospho-beta-D-ribosyl)imidazole-4-carboxamido]succinate = 5-amino-1-(5-phospho-beta-D-ribosyl)imidazole-4-carboxamide + fumarate [RHEA:23920]
